# Integrated stress response (ISR) signaling pathway - Bombus affinis (rusty patched bumble bee)
KEGG pathway baff04156
Organism: Bombus affinis (rusty patched bumble bee) (Eukaryotes > Animals > Insects > Hymenoptera)
Genes are placed on KEGG's reference pathway by orthology. The organism may not use every step.
Class: Cellular Processes > Cell growth and death

Genes:
  Hsc70-3 (126916205): endoplasmic reticulum chaperone BiP isoform X1 [K09490; EC 5.6.1.10]
  PEK (126920847): eukaryotic translation initiation factor 2-alpha kinase [K08860; EC 2.7.11.1]
  Gcn2 (126917229): eIF-2-alpha kinase GCN2 isoform X1 [K16196; EC 2.7.11.1]
  Atg8a (126922961): gamma-aminobutyric acid receptor-associated protein [K08341]
  Hsp90 (126914132): heat shock protein 83-like [K04079]
  126919167: heat shock protein 83 [K04079]
  Chchd2 (126917216): coiled-coil-helix-coiled-coil-helix domain-containing protein 10, mitochondrial [K22758]
  Lon (126915191): lon protease homolog, mitochondrial isoform X1 [K08675; EC 3.4.21.53]
  126914558: eukaryotic translation initiation factor 2-alpha kinase 1-like isoform X1 [K16194; EC 2.7.11.1]
  eIF2alpha (126925011): eukaryotic translation initiation factor 2 subunit 1 [K03237]
  eIF2beta (126920866): eukaryotic translation initiation factor 2 subunit 2 isoform X1 [K03238]
  eIF2Balpha (126914479): translation initiation factor eIF-2B subunit alpha isoform X1 [K03239]
  eIF2Bbeta (126923901): translation initiation factor eIF-2B subunit beta [K03754]
  eIF2Bgamma (126925313): translation initiation factor eIF-2B subunit gamma isoform X1 [K03241]
  eIF2Bdelta (126923811): translation initiation factor eIF-2B subunit delta [K03680]
  eIF2Bepsilon (126914514): translation initiation factor eIF-2B subunit epsilon [K03240]
  126918616: serine/threonine-protein phosphatase alpha-2 isoform [K06269; EC 3.1.3.16]
  126920392: serine/threonine-protein phosphatase PP1-beta catalytic subunit isoform X1 [K06269; EC 3.1.3.16]
  crc (126928947): activating transcription factor of chaperone isoform X1 [K04374]
  Hsc70-5 (126919554): heat shock 70 kDa protein cognate 5 [K04043]
  126921103: heat shock protein 60A-like [K04077; EC 5.6.1.7]
  Tor (126918033): serine/threonine-protein kinase mTOR [K07203; EC 2.7.11.1]
  raptor (126917793): regulatory-associated protein of mTOR isoform X1 [K07204]
  PRAS40 (126915119): uncharacterized protein LOC126915119 [K16184]
  Lst8 (126922263): target of rapamycin complex subunit lst8 [K08266]
  Tti1 (126913995): TELO2-interacting protein 1 homolog isoform X1 [K20403]
  126917150: putative glutathione-specific gamma-glutamylcyclotransferase 2 isoform X1 [K07232; EC 4.3.2.7]
  126926560: putative glutathione-specific gamma-glutamylcyclotransferase 2 [K07232; EC 4.3.2.7]
